Histidine metabolism - Brevibacillus humidisoli
KEGG pathway bhui00340
Organism: Brevibacillus humidisoli (Prokaryotes > Bacteria > Bacilli > Brevibacillus)
Genes are placed on KEGG's reference pathway by orthology. The organism may not use every step.
Class: Metabolism > Amino acid metabolism

Histidine degradation, histidine => N-formiminoglutamate => glutamate (module M00045, complete in this genome):
(1) L-Histidine => Urocanate. L-Histidine <=> Urocanate + Ammonia (R01168, EC 4.3.1.3). Catalysed by histidine ammonia-lyase: hutH (LOK74_11545), hutH (LOK74_15780).
(2) Urocanate => 4-Imidazolone-5-propanoate. 4-Imidazolone-5-propanoate <=> Urocanate + H2O (R02914, EC 4.2.1.49). Catalysed by urocanate hydratase: hutU (LOK74_15760).
(3) 4-Imidazolone-5-propanoate => N-Formimino-L-glutamate. 4-Imidazolone-5-propanoate + H2O <=> N-Formimino-L-glutamate (R02288, EC 3.5.2.7). Catalysed by imidazolonepropionase: hutI (LOK74_15765).
(4) N-Formimino-L-glutamate => N-Formyl-L-glutamate. Reaction R02286. No gene is listed for this step.
(5) N-Formyl-L-glutamate => L-Glutamate. Reaction R00525. No gene is listed for this step.
  Alternative to steps 4-5: N-Formimino-L-glutamate => L-Glutamate. N-Formimino-L-glutamate + H2O <=> L-Glutamate + Formamide (R02285, EC 3.5.3.8). Catalysed by formiminoglutamase: LOK74_08375, hutG (LOK74_15770).

Histidine biosynthesis, PRPP => histidine (module M00026, partly present):
(1) 5-Phospho-alpha-D-ribose 1-diphosphate <=> 1-(5-Phospho-D-ribosyl)-ATP. 1-(5-Phospho-D-ribosyl)-ATP + Diphosphate <=> ATP + 5-Phospho-alpha-D-ribose 1-diphosphate (R01071, EC 2.4.2.17). Catalysed by ATP phosphoribosyltransferase: hisG (LOK74_18400); ATP phosphoribosyltransferase regulatory subunit: LOK74_18405.
(2) 1-(5-Phospho-D-ribosyl)-ATP => Phosphoribosyl-AMP. 1-(5-Phospho-D-ribosyl)-ATP + H2O <=> Phosphoribosyl-AMP + Diphosphate (R04035, EC 3.6.1.31). Catalysed by phosphoribosyl-AMP cyclohydrolase / phosphoribosyl-ATP pyrophosphohydrolase: hisIE (LOK74_18370).
(3) Phosphoribosyl-AMP => 5-(5-Phospho-D-ribosylaminoformimino)-1-(5-phosphoribosyl)-imidazole-4-carboxamide. Phosphoribosyl-AMP + H2O <=> 5-(5-Phospho-D-ribosylaminoformimino)-1-(5-phosphoribosyl)-imidazole-4-carboxamide (R04037, EC 3.5.4.19). Catalysed by phosphoribosyl-AMP cyclohydrolase / phosphoribosyl-ATP pyrophosphohydrolase: hisIE.
(4) 5-(5-Phospho-D-ribosylaminoformimino)-1-(5-phosphoribosyl)-imidazole-4-carboxamide <=> N-(5'-Phospho-D-1'-ribulosylformimino)-5-amino-1-(5''-phospho-D-ribosyl)-4-imidazolecarboxamide (R04640, EC 5.3.1.16). Catalysed by phosphoribosylformimino-5-aminoimidazole carboxamide ribotide isomerase: hisA (LOK74_18380).
(5) N-(5'-Phospho-D-1'-ribulosylformimino)-5-amino-1-(5''-phospho-D-ribosyl)-4-imidazolecarboxamide => D-erythro-1-(Imidazol-4-yl)glycerol 3-phosphate. N-(5'-Phospho-D-1'-ribulosylformimino)-5-amino-1-(5''-phospho-D-ribosyl)-4-imidazolecarboxamide + L-Glutamine <=> D-erythro-1-(Imidazol-4-yl)glycerol 3-phosphate + 1-(5'-Phosphoribosyl)-5-amino-4-imidazolecarboxamide + L-Glutamate (R04558, EC 4.3.2.10). Catalysed by imidazole glycerol-phosphate synthase subunit HisF: hisF (LOK74_18375); imidazole glycerol-phosphate synthase subunit HisH: hisH (LOK74_18385).
(6) D-erythro-1-(Imidazol-4-yl)glycerol 3-phosphate => 3-(Imidazol-4-yl)-2-oxopropyl phosphate. D-erythro-1-(Imidazol-4-yl)glycerol 3-phosphate <=> 3-(Imidazol-4-yl)-2-oxopropyl phosphate + H2O (R03457, EC 4.2.1.19). Catalysed by imidazoleglycerol-phosphate dehydratase: hisB (LOK74_18390).
(7) 3-(Imidazol-4-yl)-2-oxopropyl phosphate <=> L-Histidinol phosphate. L-Histidinol phosphate + 2-Oxoglutarate <=> 3-(Imidazol-4-yl)-2-oxopropyl phosphate + L-Glutamate (R03243, EC 2.6.1.9). Catalysed by histidinol-phosphate aminotransferase: hisC (LOK74_09855).
(8) L-Histidinol phosphate => L-Histidinol. Reaction R03013. No gene is listed for this step.
(9) L-Histidinol => L-Histidinal. L-Histidinol + NAD+ <=> L-Histidinal + NADH + H+ (R03012, EC 1.1.1.23). Catalysed by histidinol dehydrogenase: hisD (LOK74_18395).
(10) L-Histidinal => L-Histidine. L-Histidinal + H2O + NAD+ <=> L-Histidine + NADH + H+ (R01163, EC 1.1.1.23). Catalysed by histidinol dehydrogenase: hisD.

Modules complete in this genome:
  Histidine degradation, histidine => N-formiminoglutamate => glutamate (M00045)
